heme a biosynthesis

Organism: Saccharum spontaneum
Source: WildsugarcaneCyc enzyme list, placed on PMN pathways by enzyme name (computationally predicted pathway/genome database)

Reactions in order:
1. protoheme + (2E,6E)-farnesyl diphosphate + H2O => ferroheme o + diphosphate (EC 2.5.1.141; HEMEOSYN-RXN)
   enzyme: heme o biosynthesis, encoded by SSPON.01G0003990-4D, SSPON.01G0003990-2B, SSPON.01G0003990-1P, SSPON.01G0003990-3C, SSPON.01G0003990-1A
2. ferroheme o + H2O + an oxidized electron carrier => ferroheme i + a reduced two electron carrier (RXN-18428)
   enzyme: heme a synthase, encoded by SSPON.06G0000830-1A, SSPON.06G0000830-2B, SSPON.06G0000830-1P, SSPON.06G0000830-3C
3. ferroheme i + H2O + an oxidized electron carrier => hydroxyferroheme i + a reduced two electron carrier (RXN-18430)
   enzyme: heme a synthase, encoded by SSPON.06G0000830-1A, SSPON.06G0000830-2B, SSPON.06G0000830-1P, SSPON.06G0000830-3C
4. hydroxyferroheme i => ferroheme a + H2O (RXN-18431; spontaneous)

Genes (9): SSPON.01G0003990-4D, SSPON.01G0003990-2B, SSPON.01G0003990-1P, SSPON.01G0003990-3C, SSPON.01G0003990-1A, SSPON.06G0000830-1A, SSPON.06G0000830-2B, SSPON.06G0000830-1P, SSPON.06G0000830-3C

Identifier: PWY-7856
Pathway class: Heme Biosynthesis
Linked pathways: protoheme -> heme b biosynthesis II (oxygen-independent) -> heme b biosynthesis I (aerobic)
Evidence in the reference record: experimental
